Organism: Populus trichocarpa
Source: MapMan bin assignment (PLAZA 5.0)

Aspartate oxidase (1):
- LOC7487858 (L-aspartate oxidase 2-a, chloroplastic)

Quinolinate synthase (1):
- LOC7453808 (quinolinate synthase, chloroplastic)

Quinolinate phosphoribosyl transferase (2):
LOC18102553 LOC7488393

MapMan bin: Coenzyme metabolism > NAD/NADP biosynthesis > de-novo pathway
Identifier: 7.9.1
Parent bin: Coenzyme metabolism > NAD/NADP biosynthesis
Child terms with annotated genes: Coenzyme metabolism > NAD/NADP biosynthesis > de-novo pathway > aspartate oxidase (1); Coenzyme metabolism > NAD/NADP biosynthesis > de-novo pathway > quinolinate synthase (1); Coenzyme metabolism > NAD/NADP biosynthesis > de-novo pathway > quinolinate phosphoribosyl transferase (2)
